Photosynthesis > calvin cycle > NADPH-dependent malate dehydrogenase
Lupinus albus, MapMan bin assignment (PLAZA 5.0)

Identifier: 1.2.12
Parent bin: Photosynthesis > calvin cycle

Genes assigned to this bin (2):
- Lalb_Chr02g0151061
- Lalb_Chr06g0169961
